Glutathione biosynthesis in Jacana jacana

Class: Sulfur metabolism. Proteins placed by automatic annotation (unreviewed entries).

Other members. Genes: Gclm (JACJAC_R02544, A0A7L2YLU3)
